Gluconeogenesis in Idiomarina ramblicola

Class: Carbohydrate biosynthesis. Proteins placed by automatic annotation (unreviewed entries).

Member: pyruvate, water dikinase (EC 2.7.9.2). Genes: CWI78_00835 (A0A432Z523)
  pyruvate + ATP + H2O = phosphoenolpyruvate + AMP + phosphate + 2 H(+) [RHEA:11364]
Member: glucose-6-phosphate isomerase (EC 5.3.1.9). Genes: pgi (CWI78_04250, A0A432Z1M1)
  alpha-D-glucose 6-phosphate = beta-D-fructose 6-phosphate [RHEA:11816]
Member: triose-phosphate isomerase (EC 5.3.1.1). Genes: tpiA (CWI78_08415, A0A432YZ81)
  D-glyceraldehyde 3-phosphate = dihydroxyacetone phosphate [RHEA:18585]
Member: phosphoenolpyruvate carboxykinase (ATP) (EC 4.1.1.49). Genes: pckA (CWI78_05750, A0A432YZS2)
  oxaloacetate + ATP = phosphoenolpyruvate + ADP + CO2 [RHEA:18617]
